Protein modification > glycosylation > N-linked glycosylation > complex N-glycan maturation > class-II glucosidase II heterodimer > subunit alpha
Ceratophyllum demersum, MapMan bin assignment (PLAZA 5.0)

Identifier: 18.1.1.6.2.1
Parent bin: Protein modification > glycosylation > N-linked glycosylation > complex N-glycan maturation > class-II glucosidase II heterodimer

Genes assigned to this bin (1):
- CDE07G1880
